Carbohydrate-active enzymes of one genome, by CAZy family (locus or protein name [GenBank protein]).
Glycoside Hydrolases (GH) in 19 proteins; GlycosylTransferases (GT) in 32 proteins; Carbohydrate Esterases (CE) in 2 proteins; Carbohydrate-Binding Modules (CBM) in 7 proteins

GH3 (1): B1917_1858 (NagZ) [AIW92232.1]
GH13 (2): B1917_2531 [AIW92836.1]; B1917_2526 [AIW92832.1]
GH23 (2): B1917_2786 [AIW93065.1]; B1917_0744 [AIW91247.1]
GH23+CBM50+CBM50 (1): B1917_0609 [AIW91134.1]
GH24 (1): B1917_3138 [AIW93380.1]
GH31 (1): B1917_1039 [AIW91508.1]
GH73 (1): B1917_2476 (FlgJ) [AIW92790.1]
GH102 (1): B1917_0555 [AIW91088.1]
GH103 (2): B1917_2888 (MltB) [AIW93151.1]; B1917_2089 [AIW92434.1]
GHnc (3): B1917_1789 [AIW92175.1]; B1917_0475 [AIW91022.1]; B1917_1641 [AIW92052.1]
GT2 (5): B1917_2242 [AIW92574.1]; B1917_1735 (HmsR) [AIW92129.1]; B1917_1544 [AIW91969.1]; B1917_0585 [AIW91115.1]; B1917_0420 [AIW90975.1]
GT4 (13): B1917_3682 [AIW93880.1]; B1917_0753 [AIW91256.1]; B1917_0679 [AIW91190.1]; B1917_3739 [AIW93932.1]; B1917_2238 [AIW92570.1]; B1917_0092 (BplE) [AIW90681.1]; B1917_0678 [AIW91189.1]; B1917_2241 [AIW92573.1]; B1917_1548 (WbpT) [AIW91973.1]; B1917_2244 [AIW92576.1]; B1917_0675 [AIW91186.1]; B1917_0677 [AIW91188.1]; B1917_0089 (BplH) [AIW90678.1]
GT9 (2): B1917_0097 (RfaC) [AIW90686.1]; B1917_2235 (WaaF) [AIW92567.1]
GT19 (1): B1917_2426 (LpxB) [AIW92743.1]
GT28 (1): B1917_0811 (MurG) [AIW91306.1]
GT30 (1): B1917_0098 (KdtA) [AIW90687.1]
GT51 (4): B1917_2919 (MrcA) [AIW93180.1]; B1917_3666 [AIW93865.1]; B1917_0328 (MtgA) [AIW90890.1]; B1917_1098 (PbP) [AIW91563.1]
GT104 (1): B1917_1785 [AIW92171.1]
GT107+GT107 (1): B1917_1553 (WcbA) [AIW91978.1]
GT119 (2): B1917_0810 (FtsW) [AIW91305.1]; B1917_0380 (MrdB) [AIW90938.1]
GT121 (1): B1917_1374 [AIW91809.1]
CE4+GH153 (1): B1917_1736 (HmsF) [AIW92130.1]
CE11 (1): B1917_0817 (LpxC) [AIW91312.1]
CBM48+GH13 (3): B1917_2527 (GlgB) [AIW92833.1]; B1917_2529 [AIW92835.1]; B1917_2528 (GlgX) [AIW92834.1]
CBM50 (3): B1917_0914 [AIW91401.1]; B1917_2114 [AIW92457.1]; B1917_3700 [AIW93896.1]

The entry described above is Bordetella pertussis B1917.